MapMan bin: Cytoskeleton organisation > microtubular network > microtubule dynamics > microtubule (MT) plus-end-tracking
Species: Triticum aestivum
Database: MapMan bin assignment (PLAZA 5.0)
Identifier: 20.1.5.1
Parent bin: Cytoskeleton organisation > microtubular network > microtubule dynamics
Child terms with annotated genes: Cytoskeleton organisation > microtubular network > microtubule dynamics > microtubule (MT) plus-end-tracking > MT plus-end-tracking protein (EB1) (11); Cytoskeleton organisation > microtubular network > microtubule dynamics > microtubule (MT) plus-end-tracking > MT plus-end-tracking protein (GPT) (3); Cytoskeleton organisation > microtubular network > microtubule dynamics > microtubule (MT) plus-end-tracking > MT plus-end-tracking protein (SPR1) (4)

Cytoskeleton organisation > microtubular network > microtubule dynamics > microtubule (MT) plus-end-tracking > MT plus-end-tracking protein (EB1) (11):
- LOC123054974 (microtubule-associated protein RP/EB family member 1A)
- LOC123047357 (microtubule-associated protein RP/EB family member 1C)
- TraesCS7A03G0897000
- TraesCS6D03G0441200
- LOC123122834 (microtubule-associated protein RP/EB family member 1C)
- TraesCS7D03G0263800
- LOC123181235 (microtubule-associated protein RP/EB family member 1C)
- TraesCS2A03G0691700
- LOC123047167 (microtubule-associated protein RP/EB family member 1A)
- TraesCS7B03G0400900
- LOC123190825 (microtubule-associated protein RP/EB family member 1A)

Cytoskeleton organisation > microtubular network > microtubule dynamics > microtubule (MT) plus-end-tracking > MT plus-end-tracking protein (GPT) (3):
- LOC123107438 (mucin-20)
- LOC123180176 (proteoglycan 4)
- LOC123188679 (serine/arginine repetitive matrix protein 2)

Cytoskeleton organisation > microtubular network > microtubule dynamics > microtubule (MT) plus-end-tracking > MT plus-end-tracking protein (SPR1) (4):
- LOC123185810 (protein SPIRAL1-like 4)
- LOC123049714 (protein SPIRAL1-like 4)
- LOC123052154 (protein SPIRAL1-like 1)
- LOC123041751 (protein SPIRAL1-like 4)
